Protein sumoylation in Glareola pratincola

Class: Protein modification. Proteins placed by automatic annotation (unreviewed entries).

Other members. Genes: Nsmce2 (GLAPRA_R13731, A0A7L4M2X0), Pias2 (GLAPRA_R03929, A0A7L4ME67), Pias1 (GLAPRA_R06868, A0A7L4MKC2), Pias4 (GLAPRA_R04114, A0A7L4MN62), Pias3 (GLAPRA_R14615, A0A7L4MR22)
